Organism: Secale cereale
Source: MapMan bin assignment (PLAZA 5.0)

Component RPC82 (1):
GWHGASIY015759

Component RPC31 (1):
GWHGASIY007363

MapMan bin: RNA biosynthesis > RNA polymerase III-dependent transcription > TFIIIe transcription factor complex
Identifier: 15.4.5
Parent bin: RNA biosynthesis > RNA polymerase III-dependent transcription
Child terms with annotated genes: RNA biosynthesis > RNA polymerase III-dependent transcription > TFIIIe transcription factor complex > component RPC82 (1); RNA biosynthesis > RNA polymerase III-dependent transcription > TFIIIe transcription factor complex > component RPC31 (1)
